stachyose biosynthesis

Organism: Thellungiella parvula
Source: TparvulaCyc enzyme list, placed on PMN pathways by enzyme name (computationally predicted pathway/genome database)

Reactions in order:
1. UDP-α-D-galactose + myo-inositol => H+ + galactinol + UDP (EC 2.4.1.123; 2.4.1.123-RXN)
   no enzyme is linked to this step in the database
2. galactinol + sucrose => myo-inositol + raffinose (EC 2.4.1.82; 2.4.1.82-RXN)
   enzyme: raffinose synthase, encoded by TP6G24160, TP7G01520, TP7G01530, TP5G05070, TP5G05080, TP6G01850
3. galactinol + raffinose => myo-inositol + stachyose (EC 2.4.1.67; 2.4.1.67-RXN)
   no enzyme is linked to this step in the database

Genes (6): TP6G24160, TP7G01520, TP7G01530, TP5G05070, TP5G05080, TP6G01850

Identifier: PWY-5337
Synonyms: raffinose biosynthesis
Pathway class: Oligosaccharide Biosynthesis
Evidence in the reference record: experimental
References: PMID 10334866, 11115877, 11846875, 15474032

Summary (from the reference record of this pathway):
General Information: Stachyose and raffinose are two members of the so-called 'raffinose series' of sucrosyl oligosaccharides (also known as raffinose family oligosaccharides, RFOs). Sucrosyl oligosaccharides represent a large portion of primary oligosaccharides in plants (defined as oligosaccharides synthesized by the action of a glycosyl transferase that mediates the transfer of a glycopyranosyl residue to either the glucopyranosyl or fructofuranosyl moiety of sucrose. They are differentiated from secondary oligosaccharides which are generated by the hydrolysis of higher oligosaccharides, polysaccharides or heterosides. For review, see ). Members of the raffinose series occur at least in traces in each plant family; it is one of the most widespread sucrosyl oligosaccharide series in flowering plants and might even be ubiquitous (see for review). This series comprises raffinose, stachyose, verbascose,ajugose (see also ajugose biosynthesis I (galactinol-dependent)) as well as several other compounds with a higher degree of polymerization (DP; the highest is a nonasaccharide; none of these higher-DP oligosaccharides in the series have not yet been named). The sugars of this series consist of α1,6-linked chains of D-galactose attached to the 6-glucosyl position of sucrose. They are synthesized in leaves, roots and tubers. Raffinose is usually found in all parts of the plants including seeds, unless another sucrosyl oligosaccharide series prevails. Stachyose is often the main oligosaccharide in storage organs although variations occur between species. Functionally, these soluble carbohydrates are used for carbon transport and storage by the plant, although they have also been reported as possibly acting as protective agents during maturation of drying seeds and during cold stress [PMID 12223781, 11115899]. Sugars of this series have long been considered as undesirable non-digestible factors that promote flatulence. Recently, however, it has been suggested that they might have beneficial effects on the gut microflora. Moreover, they have been suggested for non-food applications (organ preservation) [PMID 11308150]. Enzymes of the pathway: The first step of the biosynthesis starts with the formation of the unusual galactosyl donor galactinol. The enzyme allowing the formation of this compound is galactinol synthase, which catalyzes the transfer of a galactosyl residue from UDP-galactose onto myo-inositol [UDP-galactose:myo-inositol (1-α-D) galactosyltransferase]. Several enzymes with this activity have been characterized and purified. The only known function of galactinol is in the biosynthesis of RFOs; it has therefore been postulated that galactinol synthase might be the committed and regulatory step for the synthesis of these compounds. The following step consists in the transfer of galactosyl units from galactinol to sucrose to form raffinose, the first RFO of the series. The enzyme catalyzing this reaction is known as raffinose synthase (galactinol:sucrose 6-galactosyltransferase). Stachyose is formed by the additional incorporation of a galactosyl unit to raffinose by a stachyose synthase (galactinol:raffinose 6-galactosyltransferase).
